A KEGG organism pathway
Organism: Pollicipes pollicipes (gooseneck barnacle) (Eukaryotes > Animals > other Arthropods > Crustaceans)
Derived from the reference map by orthology, which does not show that the pathway is active here.

Reaction sequence 1 (genes listed for only part of it)
(1) D-Glucose 1-phosphate => UDP-glucose. UTP + D-Glucose 1-phosphate <=> Diphosphate + UDP-glucose (R00289, EC 2.7.7.9). Catalysed by UTP--glucose-1-phosphate uridylyltransferase: 119093327, 119096305.
(2) UDP-glucose => Amylose. UDP-glucose + Amylose <=> UDP + Amylose (R00292, EC 2.4.1.11). Catalysed by glycogen synthase: GlyS (119091504); glycogenin: 119096432, 119106253.
(3) From the substrate of step 1: D-Glucose 1-phosphate => ADP-glucose. Reaction R00948. No gene is listed for this step.
(4) ADP-glucose => Amylose. Reaction R02421. No gene is listed for this step.
(5) Amylose <=> Starch (R02110, EC 2.4.1.18). Catalysed by 1,4-alpha-glucan branching enzyme: 119109577, 119110307.

Reaction sequence 2
(1) Starch => D-Glucose 1-phosphate. Starch + Orthophosphate <=> Amylose + D-Glucose 1-phosphate (R02111, EC 2.4.1.1). Catalysed by glycogen phosphorylase: 119093877, 119104754; glycogen debranching enzyme: 119107223, 119107310.
(2) D-Glucose 1-phosphate <=> D-Glucose 6-phosphate (R08639, EC 5.4.2.2). Catalysed by phosphoglucomutase: 119107865, Pgm1 (119110208).

Further reactions
* D-Glucose => D-Glucose 6-phosphate. ATP + D-Glucose <=> ADP + D-Glucose 6-phosphate (R00299, EC 2.7.1.1). Catalysed by hexokinase: 119104196, 119114765.
* alpha,alpha-Trehalose => D-Glucose. alpha,alpha-Trehalose + H2O <=> 2 D-Glucose (R00010, EC 3.2.1.28). Catalysed by alpha,alpha-trehalase: 119098669, Treh (119112094).
* D-Glucose 6-phosphate <=> D-Fructose 6-phosphate (R00771, EC 5.3.1.9). Catalysed by glucose-6-phosphate isomerase: Pgi (119105662).
* UDP-glucose + D-Glucose 6-phosphate => alpha,alpha'-Trehalose 6-phosphate. UDP-glucose + alpha-D-Glucose 6-phosphate <=> UDP + alpha,alpha'-Trehalose 6-phosphate (R02737, EC 2.4.1.15). Catalysed by trehalose 6-phosphate synthase/phosphatase: Tps1 (119096626).
* alpha,alpha'-Trehalose 6-phosphate => alpha,alpha-Trehalose. alpha,alpha'-Trehalose 6-phosphate + H2O <=> alpha,alpha-Trehalose + Orthophosphate (R02778, EC 3.1.3.12). Catalysed by trehalose 6-phosphate synthase/phosphatase: Tps1.
* Cellulose => Cellodextrin. Cellulose + H2O <=> Cellulose + Cellodextrin (R11307, EC 3.2.1.4). Catalysed by endoglucanase: 119091526.
* Cellodextrin <=> Cellobiose (R11308, EC 3.2.1.4). Catalysed by endoglucanase: 119091526.
* Starch <=> Dextrin + Maltose (R02112, EC 3.2.1.1). Catalysed by alpha-amylase: 119103788.
* Maltose => D-Glucose. Maltose + H2O <=> 2 D-Glucose (R00028, EC 3.2.1.20). Catalysed by alpha-glucosidase: 119095322, 119100601, 119110207.
* Maltodextrin => Maltose. Maltodextrin + H2O <=> Maltose (R11262, EC 3.2.1.1). Catalysed by alpha-amylase: 119103788.
* UDP-glucose => D-Glucose 1-phosphate. UDP-glucose + H2O <=> UMP + D-Glucose 1-phosphate (R00287, EC 3.6.1.9). Catalysed by ectonucleotide pyrophosphatase/phosphodiesterase family member 1/3: 119097775, 119099741, 119101849.
* Sucrose => D-Glucose + D-Fructose. Sucrose + H2O <=> D-Fructose + D-Glucose (R00801, EC 3.2.1.20). Catalysed by alpha-glucosidase: 119095322, 119100601, 119110207.
* D-Fructose => D-Fructose 6-phosphate. ATP + D-Fructose <=> ADP + D-Fructose 6-phosphate (R00760, EC 2.7.1.1). Catalysed by hexokinase: 119104196, 119114765.

The pathway described above: Starch and sucrose metabolism - Pollicipes pollicipes (gooseneck barnacle)
KEGG pathway ppoi00500
Class: Metabolism > Carbohydrate metabolism

Modules complete in this genome
* Glycogen degradation, glycogen => glucose-6P (M00855)
* Glycogen biosynthesis, glucose-1P => glycogen/starch (M00854)
